ABC transporters - Aureimonas sp. SA4125
KEGG pathway auz02010
Organism: Aureimonas sp. SA4125 (Prokaryotes > Bacteria > Alphaproteobacteria > Aureimonas)
Derived from the reference map by orthology, which does not show that the pathway is active here.
Class: Environmental Information Processing > Membrane transport

The ATP-binding cassette (ABC) transporters form one of the largest known protein families, and are widespread in bacteria, archaea, and eukaryotes. They couple ATP hydrolysis to active transport of a wide variety of substrates such as ions, sugars, lipids, sterols, peptides, proteins, and drugs. The structure of a prokaryotic ABC transporter usually consists of three components; typically two integral membrane proteins each having six transmembrane segments, two peripheral proteins that bind and hydrolyze ATP, and a periplasmic (or lipoprotein) substrate-binding protein. Many of the genes for the three components form operons as in fact observed in many bacterial and archaeal genomes. On the other hand, in a typical eukaryotic ABC transporter, the membrane spanning protein and the ATP-binding protein are fused, forming a multi-domain protein with the membrane-spanning domain (MSD) and the nucleotide-binding domain (NBD).

Interactions and regulation (reference wiring, genes placed by orthology):
Orthophosphate is linked to the complex of pstB + Sa4125_11010 [pstA] + Sa4125_11000 [pstC] + Sa4125_10990 [pstS] (relation type not given).
Tungstate is linked to the complex of Sa4125_16950 [tupC] + Sa4125_16960 [tupB] + Sa4125_16940 [tupA] (relation type not given).
Nitrate/Nitrite/Cyanate is linked to the complex of nrtC + nrtB + nrtA_2 (relation type not given).
Orthophosphoric monoester is linked to the complex of phnC/phnC2 + phnE/Sa4125_18660 [phnE]/Sa4125_18670 [phnE] + Sa4125_18690 [phnD]/Sa4125_31940 [phnD] (relation type not given).
Lipopolysaccharide is linked to Sa4125_14990 [wzt] (relation type not given).
Alkanesulfonate is linked to Sa4125_32890 [ssuB] (relation type not given).
Octopine/Nopaline is linked to the complex of artQ_2 + Sa4125_45490 [occM] + Sa4125_45460 [occT] (relation type not given).
Spermidine/Putrescine is linked to the complex of potA/Sa4125_19340 [potA]/Sa4125_32960 [potA] + Sa4125_19320 [potB]/Sa4125_24300 [potB] + Sa4125_19330 [potC]/Sa4125_24310 [potC] + Sa4125_19310 [potD]/Sa4125_24290 [potD] (relation type not given).
Thiamine is linked to the complex of thiQ + thiP + tbpA (relation type not given).
Fe3+ is linked to the complex of sfuC group (sfuC, fbpC, Sa4125_08900 [afuC], Sa4125_16700 [afuC], Sa4125_18730 [afuC], Sa4125_41240 [afuC]) + sfuB group (sfuB, Sa4125_08880 [afuB], Sa4125_16710 [afuB], Sa4125_18720 [afuB], Sa4125_37340 [afuB], Sa4125_41230 [afuB]) + Sa4125_11660 [afuA] group (Sa4125_11660 [afuA], Sa4125_16720 [afuA], Sa4125_18710 [afuA], Sa4125_37350 [afuA]) (relation type not given).
Molybdate is linked to the complex of modC + Sa4125_16670 [modB] + modA (relation type not given).
L-Cystine is linked to the complex of Sa4125_16060 [tcyC] + Sa4125_16050 [tcyB] + Sa4125_16040 [tcyA] (relation type not given).
L-Amino acid is linked to the complex of aapP/Sa4125_26810 [aapP] + Sa4125_24760 [aapM] + Sa4125_24770 [aapQ] + Sa4125_24780 [aapJ] (relation type not given).
Lipoprotein is linked to the complex of lolD + Sa4125_20070 [lolC_E_F] (relation type not given).
Putrescine is linked to the complex of potI + potG + Sa4125_10860 [potF] + Sa4125_10880 [potH] (relation type not given).
L-Arginine/L-Ornithine is linked to the complex of Sa4125_02630 [aotP] + artQ_1 + Sa4125_02640 [aotM] + Sa4125_02670 [aotJ] (relation type not given).
Lipopolysaccharide is linked to the complex of Sa4125_45880 [lptB] + Sa4125_15900 [lptG] (relation type not given).
Heme is linked to the complex of ccmA + Sa4125_42060 [ccmB] + ccmC (relation type not given).
Maltose/Maltodextrin is linked to smoK group (smoK, Sa4125_37200 [malK], Sa4125_19600 [msmX], Sa4125_19710 [msmX], Sa4125_39580 [msmX]) (relation type not given).
Betaine/Choline/L-Proline is linked to the complex of Sa4125_28740 [proV]/Sa4125_32430 [proV]/Sa4125_34130 [proV] + Sa4125_28730 [proW]/Sa4125_32440 [proW]/Sa4125_34120 [proW] + Sa4125_28720 [proX]/Sa4125_32420 [proX]/Sa4125_34110 [proX] (relation type not given).
Galactose oligosaccharide/Cyclomaltodextrin/Maltodextrin is linked to smoK group (relation type not given).
L-Valine/L-Leucine/L-Isoleucine is linked to the complex of Sa4125_05380 [livG] group (Sa4125_05380 [livG], Sa4125_08170 [livF], Sa4125_11450 [livF], Sa4125_14470 [livF], Sa4125_19270 [livF], Sa4125_40460 [livF], Sa4125_40730 [livF], Sa4125_40960 [livF], Sa4125_43080 [livF]) + Sa4125_08160 [livG] group (Sa4125_05380 [livG], Sa4125_08160 [livG], Sa4125_11440 [livG], Sa4125_14480 [livG], Sa4125_19260 [livG], Sa4125_40470 [livG], Sa4125_40720 [livG], Sa4125_40950 [livG], Sa4125_43090 [livG]) + Sa4125_40710 [livH] group (Sa4125_40710 [livH], Sa4125_05380 [livG], Sa4125_14490 [livM], Sa4125_19290 [livM], Sa4125_40440 [livM], Sa4125_43060 [livM]) + Sa4125_05390 [livH] group (Sa4125_05390 [livH], Sa4125_08140 [livH], Sa4125_11460 [livH], Sa4125_14500 [livH], Sa4125_19280 [livH], Sa4125_40450 [livH], Sa4125_40710 [livH], Sa4125_43070 [livH]) + Sa4125_05400 [livK] group (Sa4125_05400 [livK], Sa4125_08130 [livK], Sa4125_11480 [livK], Sa4125_14450 [livK], Sa4125_19210 [livK], Sa4125_25930 [livK], Sa4125_40700 [livK], Sa4125_43100 [livK]) (relation type not given).
Melibiose/Raffinose/Isomaltotriose is linked to the complex of Sa4125_19600 [msmX]/Sa4125_19710 [msmX]/Sa4125_39580 [msmX] + Sa4125_37240 [msmG] + Sa4125_37250 [msmF] + Sa4125_37270 [msmE] (relation type not given).
Mannitol/D-Sorbitol is linked to the complex of smoK group + Sa4125_28360 [smoG] + Sa4125_28370 [smoF] + Sa4125_28390 [smoE] (relation type not given).
Urea is linked to the complex of livF group (livF, Sa4125_26710 [urtE], Sa4125_27180 [urtE], Sa4125_27280 [urtE], Sa4125_38390 [urtE]) + Sa4125_26700 [urtD] group (Sa4125_26700 [urtD], Sa4125_27170 [urtD], Sa4125_27290 [urtD], Sa4125_38400 [urtD]) + Sa4125_05330 [urtC] group (Sa4125_05330 [urtC], Sa4125_26690 [urtC], Sa4125_27160 [urtC], Sa4125_38410 [urtC]) + Sa4125_05340 [urtB] group (Sa4125_05340 [urtB], Sa4125_26680 [urtB], Sa4125_27150 [urtB], Sa4125_27310 [urtB], Sa4125_38420 [urtB]) + livK group (livK, Sa4125_05350 [urtA], Sa4125_26670 [urtA], Sa4125_27330 [urtA], Sa4125_38430 [urtA]) (relation type not given).
Sucrose/Maltose/alpha,alpha-Trehalose is linked to Sa4125_19600 [msmX]/Sa4125_19710 [msmX]/Sa4125_39580 [msmX] (relation type not given).
Dipeptide/Heme/5-Aminolevulinate is linked to the complex of Sa4125_34140 [dppF]/Sa4125_40110 [dppF] + Sa4125_34150 [dppD] + dppC + dppB1 + Sa4125_34200 [dppA] (relation type not given).
alpha,alpha-Trehalose/Maltose is linked to smoK/Sa4125_37200 [malK] (relation type not given).
Cellobiose is linked to Sa4125_19600 [msmX]/Sa4125_19710 [msmX]/Sa4125_39580 [msmX] (relation type not given).
alpha-1,5-L-Arabinobiose/alpha-1,5-L-Arabinotriose/alpha-1,5-L-Arabinotetraose is linked to Sa4125_19600 [msmX]/Sa4125_19710 [msmX]/Sa4125_39580 [msmX] (relation type not given).
Chitobiose is linked to Sa4125_19600 [msmX]/Sa4125_19710 [msmX]/Sa4125_39580 [msmX] (relation type not given).
Phospholipid is linked to the complex of Sa4125_26430 [mlaF] + Sa4125_26440 [mlaE] + Sa4125_26420 [mlaD] (relation type not given).
Coelichelin/Fe-enterobactin is linked to the complex of Sa4125_37450 [fepD] + Sa4125_37430 [fepC] + Sa4125_37440 [fepG] (relation type not given).
D-Glucose/D-Mannose is linked to Sa4125_19600 [msmX]/Sa4125_19710 [msmX]/Sa4125_39580 [msmX] (relation type not given).
Adenosine/Inosine/Uridine is linked to the complex of Sa4125_01730 [bmpA] group (Sa4125_01730 [bmpA], Sa4125_17370 [bmpA], Sa4125_23820 [bmpA], Sa4125_38100 [bmpA]) + Sa4125_01780 [nupC] group (Sa4125_01780 [nupC], Sa4125_17350 [nupC], Sa4125_23790 [nupC], Sa4125_38110 [nupC]) + Sa4125_01750 [nupA] group (Sa4125_01750 [nupA], Sa4125_17320 [nupA], Sa4125_23810 [nupA], Sa4125_38130 [nupA]) + Sa4125_01770 [nupB] group (Sa4125_01770 [nupB], Sa4125_17360 [nupB], Sa4125_23800 [nupB], Sa4125_38120 [nupB]) (relation type not given).
Zinc cation is linked to the complex of znuC + Sa4125_23660 [znuB] + znuA (relation type not given).
Fe2+/Manganese is linked to the complex of Sa4125_04340 [sitB] + Sa4125_04320 [sitD] + Sa4125_04330 [sitC] + Sa4125_04350 [sitA] (relation type not given).
D-Xylose is linked to the complex of Sa4125_14350 [xylG] + xylH + Sa4125_14370 [xylF] (relation type not given).
AI-2/D-Ribose/D-Xylose is linked to the complex of rbsA1 group (rbsA1, rbsA, rbsA2, Sa4125_06740 [rbsA], Sa4125_13510 [rbsA], Sa4125_19640 [rbsA], Sa4125_24090 [rbsA], Sa4125_27390 [rbsA], Sa4125_44620 [rbsA]) + Sa4125_06730 [rbsC] group (Sa4125_06730 [rbsC], Sa4125_08660 [rbsC], Sa4125_13520 [rbsC], Sa4125_19630 [rbsC], Sa4125_24100 [rbsC], Sa4125_27380 [rbsC], Sa4125_32790 [rbsC], Sa4125_44630 [rbsC], Sa4125_44640 [rbsC], Sa4125_46470 [rbsC], Sa4125_46480 [rbsC], Sa4125_46650 [rbsC]) + Sa4125_06750 [rbsB] group (Sa4125_06750 [rbsB], Sa4125_08680 [rbsB], Sa4125_13530 [rbsB], Sa4125_19620 [rbsB], Sa4125_24080 [rbsB], Sa4125_27400 [rbsB], Sa4125_44610 [rbsB], Sa4125_46450 [rbsB]) (relation type not given).
Biotin is linked to the complex of Sa4125_14090 [bioN] + Sa4125_14100 [bioM] + Sa4125_14110 [bioY] (relation type not given).
D-Fructose is linked to the complex of Sa4125_41030 [frcA]/Sa4125_45210 [frcA] + Sa4125_45200 [frcC] + frcB (relation type not given).
D-Rhamnose is linked to the complex of rbsC_2 + rbsC_1 + Sa4125_41040 [rhaS] (relation type not given).
Biotin is linked to Sa4125_14110 [bioY] (relation type not given).
sn-Glycerol 3-phosphate is linked to the complex of ugpC2/Sa4125_46490 [ugpC] + ugpE + ugpA + ugpB (relation type not given).
myo-Inositol is linked to the complex of Sa4125_32400 [iatA] + Sa4125_32390 [iatP] + Sa4125_32410 [ibpA] (relation type not given).
Glycerol is linked to the complex of Sa4125_14300 [glpS] + Sa4125_14270 [glpQ] + Sa4125_14280 [glpP] + Sa4125_14240 [glpV] + Sa4125_14290 [glpT] (relation type not given).

Genes:
Sa4125_16940: tungsten ABC transporter substrate-binding protein [K05772]
Sa4125_16960: ABC transporter permease [K05773]
Sa4125_16950: ABC transporter ATP-binding protein [K06857; EC 7.3.2.6]
nrtA_2 (Sa4125_21270): nitrate ABC transporter substrate-binding protein NrtA [K15576]
nrtB (Sa4125_21280): nitrate ABC transporter, permease protein [K15577]
nrtC (Sa4125_21290): nitrate ABC transporter ATP-binding protein [K15578; EC 7.3.2.4]
Sa4125_32890: ABC transporter ATP-binding protein [K15555; EC 7.6.2.14]
modA (Sa4125_16660): molybdate ABC transporter substrate-binding protein [K02020]
Sa4125_16670: molybdate ABC transporter permease [K02018]
modC (Sa4125_16680): molybdenum import ATP-binding protein ModC [K02017; EC 7.3.2.5]
Sa4125_11660: iron ABC transporter substrate-binding protein [K02012]
Sa4125_16720: ABC transporter substrate-binding protein [K02012]
Sa4125_18710: iron ABC transporter substrate-binding protein [K02012]
Sa4125_37350: iron ABC transporter substrate-binding protein [K02012]
Sa4125_08880: ABC transporter substrate-binding protein [K02011]
sfuB (Sa4125_11650): ABC transporter permease [K02011]
Sa4125_16710: ABC transporter permease [K02011]
Sa4125_18720: iron ABC transporter permease [K02011]
Sa4125_37340: iron ABC transporter permease [K02011]
Sa4125_41230: membrane protein [K02011]
Sa4125_08900: ABC transporter ATP-binding protein [K02010; EC 7.2.2.7]
sfuC (Sa4125_11640): spermidine/putrescine ABC transporter ATPase [K02010; EC 7.2.2.7]
Sa4125_16700: ABC transporter ATP-binding protein [K02010; EC 7.2.2.7]
Sa4125_18730: ABC transporter ATP-binding protein [K02010; EC 7.2.2.7]
fbpC (Sa4125_37330): Fe(3+) ions import ATP-binding protein FbpC [K02010; EC 7.2.2.7]
Sa4125_41240: ABC transporter ATP-binding protein [K02010; EC 7.2.2.7]
tbpA (Sa4125_37650): thiamine transporter substrate binding subunit [K02064]
thiP (Sa4125_37660): thiamine/thiamine pyrophosphate ABC transporter permease ThiP [K02063]
thiQ (Sa4125_37670): thiamine import ATP-binding protein ThiQ [K02062; EC 7.6.2.15]
Sa4125_19310: spermidine/putrescine ABC transporter substrate-binding protein [K11069]
Sa4125_24290: hypothetical protein [K11069]
Sa4125_19330: peptide ABC transporter permease [K11070]
Sa4125_24310: ABC transporter permease [K11070]
Sa4125_19320: peptide ABC transporter permease [K11071]
Sa4125_24300: spermidine/putrescine ABC transporter permease [K11071]
Sa4125_19340: polyamine-transporting ATPase [K11072; EC 7.6.2.11]
potA (Sa4125_24320): spermidine/putrescine import ATP-binding protein PotA [K11072; EC 7.6.2.11]
Sa4125_32960: polyamine-transporting ATPase [K11072; EC 7.6.2.11]
Sa4125_10860: putrescine-binding periplasmic protein [K11073]
potI (Sa4125_10890): putrescine ABC transporter permease [K11074]
Sa4125_10880: putrescine/spermidine ABC transporter permease [K11075]
potG (Sa4125_10870): polyamine-transporting ATPase [K11076; EC 7.6.2.16]
Sa4125_28720: ABC transporter substrate-binding protein [K02002]
Sa4125_32420: ABC transporter [K02002]
Sa4125_34110: glycine/betaine ABC transporter substrate-binding protein [K02002]
Sa4125_28730: glycine/betaine ABC transporter permease [K02001]
Sa4125_32440: ABC transporter permease [K02001]
Sa4125_34120: choline ABC transporter permease subunit [K02001]
Sa4125_28740: proline/glycine betaine ABC transporter ATP-binding protein [K02000; EC 7.6.2.9]
Sa4125_32430: ABC transporter ATP-binding protein [K02000; EC 7.6.2.9]
Sa4125_34130: choline ABC transporter ATP-binding protein [K02000; EC 7.6.2.9]
smoK (Sa4125_28350): sugar ABC transporter ATP-binding protein [K10111; EC 7.5.2.-]
Sa4125_37200: sugar ABC transporter ATP-binding protein [K10111; EC 7.5.2.-]
Sa4125_19600: ABC transporter ATP-binding protein [K10112; EC 7.5.2.-]
Sa4125_19710: sugar ABC transporter ATP-binding protein [K10112; EC 7.5.2.-]
Sa4125_39580: ABC transporter ATP-binding protein [K10112; EC 7.5.2.-]
Sa4125_37270: sugar ABC transporter substrate-binding protein [K10117]
Sa4125_37250: ABC transporter permease [K10118]
Sa4125_37240: sugar ABC transporter permease [K10119]
Sa4125_28390: sugar ABC transporter substrate-binding protein [K10227]
Sa4125_28370: ABC transporter permease [K10228]
Sa4125_28360: mannitol ABC transporter permease [K10229]
chvE (Sa4125_16540): multiple sugar-binding periplasmic receptor ChvE [K10546]
Sa4125_16560: sugar ABC transporter permease [K10547]
gguA (Sa4125_16550): xylose ABC transporter ATP-binding protein [K10548; EC 7.5.2.-]
Sa4125_26420: hypothetical protein [K02067]
Sa4125_26440: toluene ABC transporter permease [K02066]
Sa4125_26430: ABC transporter ATP-binding protein [K02065]
Sa4125_01730: BMP family ABC transporter substrate-binding protein [K07335]
Sa4125_17370: BMP family ABC transporter substrate-binding protein [K07335]
Sa4125_23820: BMP family ABC transporter substrate-binding protein [K07335]
Sa4125_38100: BMP family ABC transporter substrate-binding protein [K07335]
Sa4125_01770: ABC transporter permease [K23535]
Sa4125_17360: sugar ABC transporter permease [K23535]
Sa4125_23800: ABC transporter permease [K23535]
Sa4125_38120: ABC transporter permease [K23535]
Sa4125_01780: ABC transporter permease [K23536]
Sa4125_17350: ABC transporter permease [K23536]
Sa4125_23790: ABC transporter permease [K23536]
Sa4125_38110: ABC transporter permease [K23536]
Sa4125_01750: sugar ABC transporter ATP-binding protein [K23537]
Sa4125_17320: ABC transporter ATP-binding protein [K23537]
Sa4125_23810: sugar ABC transporter [K23537]
Sa4125_38130: ABC transporter [K23537]
Sa4125_06750: ABC transporter substrate-binding protein [K10439]
Sa4125_08680: sugar ABC transporter substrate-binding protein [K10439]
Sa4125_13530: ribose ABC transporter substrate-binding protein [K10439]
Sa4125_19620: ribose ABC transporter substrate-binding protein [K10439]
Sa4125_24080: ABC transporter permease [K10439]
Sa4125_27400: sugar ABC transporter substrate-binding protein [K10439]
Sa4125_44610: sugar ABC transporter substrate-binding protein [K10439]
Sa4125_46450: ribose ABC transporter substrate-binding protein [K10439]
Sa4125_06730: ABC transporter [K10440]
Sa4125_08660: sugar ABC transporter permease [K10440]
Sa4125_13520: ABC transporter permease [K10440]
Sa4125_19630: monosaccharide-transporting ATPase [K10440]
Sa4125_24100: sugar ABC transporter permease [K10440]
Sa4125_27380: sugar ABC transporter permease [K10440]
Sa4125_32790: ABC transporter permease [K10440]
Sa4125_44630: ABC transporter permease [K10440]
Sa4125_44640: ABC transporter permease [K10440]
Sa4125_46470: sugar ABC transporter permease [K10440]
Sa4125_46480: ABC transporter permease [K10440]
Sa4125_46650: ABC transporter permease [K10440]
Sa4125_06740: sugar ABC transporter ATP-binding protein [K10441; EC 7.5.2.7]
Sa4125_13510: ABC transporter ATP-binding protein [K10441; EC 7.5.2.7]
Sa4125_19640: sugar ABC transporter ATP-binding protein [K10441; EC 7.5.2.7]
Sa4125_24090: ABC transporter ATP-binding protein [K10441; EC 7.5.2.7]
Sa4125_27390: sugar ABC transporter ATP-binding protein [K10441; EC 7.5.2.7]
rbsA1 (Sa4125_32720): ribose import ATP-binding protein RbsA 1 [K10441; EC 7.5.2.7]
Sa4125_44620: ABC transporter ATP-binding protein [K10441; EC 7.5.2.7]
rbsA (Sa4125_46460): ribose import ATP-binding protein RbsA [K10441; EC 7.5.2.7]
rbsA2 (Sa4125_46660): sugar ABC transporter ATP-binding protein [K10441; EC 7.5.2.7]
Sa4125_14370: D-xylose ABC transporter substrate-binding protein [K10543]
xylH (Sa4125_14360): sugar ABC transporter permease [K10544]
Sa4125_14350: sugar ABC transporter ATP-binding protein [K10545; EC 7.5.2.10]
frcB (Sa4125_45190): sugar ABC transporter [K10552]
Sa4125_45200: monosaccharide-transporting ATPase [K10553]
Sa4125_41030: sugar ABC transporter ATP-binding protein [K10554]
Sa4125_45210: sugar ABC transporter ATP-binding protein [K10554]
Sa4125_41040: sugar ABC transporter substrate-binding protein [K10559]
rbsC_1 (Sa4125_41050): ribose ABC transporter permease [K10560]
rbsC_2 (Sa4125_41060): ribose import permease protein RbsC [K10561]
Sa4125_32410: LacI family transcriptional regulator [K17208]
Sa4125_32390: sugar ABC transporter permease [K17209]
Sa4125_32400: ribose ABC transporter ATP-binding protein [K17210]
Sa4125_14240: ABC transporter substrate-binding protein [K17321]
Sa4125_14280: ABC transporter permease [K17322]
Sa4125_14270: sugar ABC transporter permease [K17323]
Sa4125_14300: ABC transporter ATP-binding protein [K17324]
Sa4125_14290: ABC transporter ATP-binding protein [K17325]
ugpB (Sa4125_28020): sn-glycerol 3-phosphate ABC transporter substrate-binding protein [K05813]
ugpA (Sa4125_28010): glycerol-3-phosphate transporter permease [K05814]
ugpE (Sa4125_28000): sn-glycerol-3-phosphate transport system permease protein UgpE [K05815]
ugpC2 (Sa4125_27990): sn-glycerol-3-phosphate import ATP-binding protein UgpC 2 [K05816; EC 7.6.2.10]
Sa4125_46490: ABC transporter ATP-binding protein [K05816; EC 7.6.2.10]
Sa4125_10990: phosphate ABC transporter substrate-binding protein [K02040]
Sa4125_11000: phosphate transport system permease protein [K02037]
Sa4125_11010: phosphate transport system permease protein PstA [K02038]
pstB (Sa4125_11020): phosphate import ATP-binding protein PstB [K02036; EC 7.3.2.1]
Sa4125_18690: phosphonate ABC transporter substrate-binding protein [K02044]
Sa4125_31940: phosphonate ABC transporter substrate-binding protein [K02044]
Sa4125_18660: phosphonate ABC transporter, permease protein PhnE [K02042]
Sa4125_18670: phosphonate ABC transporter, permease protein PhnE [K02042]
phnE (Sa4125_31950): phosphonate transporter PhnE [K02042]
phnC (Sa4125_18680): phosphonates import ATP-binding protein PhnC [K02041; EC 7.3.2.2]
phnC2 (Sa4125_31930): phosphonates import ATP-binding protein PhnC 2 [K02041; EC 7.3.2.2]
Sa4125_45460: amino acid ABC transporter substrate-binding protein [K10018]
Sa4125_45490: ABC transporter permease [K10019]
artQ_2 (Sa4125_45480): arginine ABC transporter permease [K10020]
Sa4125_24780: amino acid ABC transporter substrate-binding protein [K09969]
Sa4125_24770: amino acid ABC transporter permease [K09970]
Sa4125_24760: hypothetical protein [K09971]
aapP (Sa4125_24750): arginine ABC transporter ATP-binding protein [K09972; EC 7.4.2.1]
Sa4125_26810: hypothetical protein [K09972; EC 7.4.2.1]
Sa4125_16040: amino acid ABC transporter substrate-binding protein [K02424]
Sa4125_16050: cysteine ABC transporter permease [K10009]
Sa4125_16060: amino acid ABC transporter ATP-binding protein [K10010; EC 7.4.2.1]
Sa4125_02670: amino acid ABC transporter [K10022]
Sa4125_02640: amino acid ABC transporter permease [K10023]
artQ_1 (Sa4125_02650): arginine ABC transporter permease [K10024]
Sa4125_02630: arginine ABC transporter ATP-binding protein [K10025; EC 7.4.2.1]
Sa4125_05400: hypothetical protein [K01999]
Sa4125_08130: ABC transporter substrate-binding protein [K01999]
Sa4125_11480: amino acid ABC transporter substrate-binding protein [K01999]
Sa4125_14450: branched chain amino acid ABC transporter substrate-binding protein [K01999]
Sa4125_19210: amino acid ABC transporter substrate-binding protein [K01999]
Sa4125_25930: amino acid-binding protein [K01999]
Sa4125_40700: ABC transporter substrate-binding protein [K01999]
Sa4125_43100: ABC transporter permease [K01999]
Sa4125_05390: branched-chain amino acid ABC transporter permease [K01997]
Sa4125_08140: branched-chain amino acid ABC transporter permease [K01997]
Sa4125_11460: branched-chain amino acid ABC transporter permease [K01997]
Sa4125_14500: branched-chain amino acid ABC transporter permease [K01997]
Sa4125_19280: branched-chain amino acid ABC transporter permease [K01997]
Sa4125_40450: branched-chain amino acid ABC transporter permease [K01997]
Sa4125_40710: ABC transporter permease [K01997, K01998]
Sa4125_43070: branched-chain amino acid ABC transporter permease [K01997]
Sa4125_05380: ABC transporter ATP-binding protein [K01995, K01996, K01998]
Sa4125_14490: branched-chain amino acid ABC transporter permease [K01998]
Sa4125_19290: branched-chain amino acid ABC transporter permease [K01998]
Sa4125_40440: branched-chain amino acid ABC transporter permease [K01998]
Sa4125_43060: branched-chain amino acid ABC transporter permease [K01998]
Sa4125_08160: ABC transporter ATP-binding protein [K01995]
Sa4125_11440: ABC transporter ATP-binding protein [K01995]
Sa4125_14480: ABC transporter ATP-binding protein [K01995]
Sa4125_19260: ABC transporter ATP-binding protein [K01995]
Sa4125_40470: ABC transporter ATP-binding protein [K01995]
Sa4125_40720: ABC transporter ATP-binding protein [K01995]
Sa4125_40950: ABC transporter [K01995]
Sa4125_43090: ABC transporter ATP-binding protein [K01995]
Sa4125_08170: ABC transporter ATP-binding protein [K01996]
Sa4125_11450: ABC transporter ATP-binding protein [K01996]
Sa4125_14470: ABC transporter ATP-binding protein [K01996]
Sa4125_19270: ABC transporter ATP-binding protein [K01996]
Sa4125_40460: ABC transporter ATP-binding protein [K01996]
Sa4125_40730: ABC transporter ATP-binding protein [K01996]
Sa4125_40960: ABC transporter ATP-binding protein [K01996]
Sa4125_43080: ABC transporter ATP-binding protein [K01996]
Sa4125_05350: urea ABC transporter substrate-binding protein [K11959]
Sa4125_26670: urea ABC transporter substrate-binding protein [K11959]
livK (Sa4125_27140): urea ABC transporter substrate-binding protein [K11959]
Sa4125_27330: urea ABC transporter substrate-binding protein [K11959]
Sa4125_38430: urea ABC transporter substrate-binding protein [K11959]
Sa4125_05340: branched-chain amino acid ABC transporter permease [K11960]
Sa4125_26680: branched-chain amino acid ABC transporter permease [K11960]
Sa4125_27150: branched-chain amino acid ABC transporter permease [K11960]
Sa4125_27310: hypothetical protein [K11960]
Sa4125_38420: branched-chain amino acid ABC transporter permease [K11960]
Sa4125_05330: ABC transporter ATP-binding protein [K11961]
Sa4125_26690: ABC transporter permease [K11961]
Sa4125_27160: urea ABC transporter permease subunit UrtC [K11961]
Sa4125_38410: urea ABC transporter permease subunit UrtC [K11961]
Sa4125_26700: ABC transporter ATP-binding protein [K11962]
Sa4125_27170: ABC transporter ATP-binding protein [K11962]
Sa4125_27290: ABC transporter ATP-binding protein [K11962]
Sa4125_38400: ABC transporter ATP-binding protein [K11962]
livF (Sa4125_05320): branched-chain amino acid ABC transporter ATP-binding protein [K11963]
Sa4125_26710: ABC transporter ATP-binding protein [K11963]
Sa4125_27180: ABC transporter ATP-binding protein [K11963]
Sa4125_27280: ABC transporter ATP-binding protein [K11963]
Sa4125_38390: ABC transporter ATP-binding protein [K11963]
Sa4125_34200: ABC transporter substrate-binding protein [K12368]
dppB1 (Sa4125_34180): peptide ABC transporter permease [K12369]
dppC (Sa4125_34170): dipeptide ABC transporter permease DppC [K12370]
Sa4125_34150: ABC transporter ATP-binding protein [K12371]
Sa4125_34140: ABC transporter ATP-binding protein [K12372]
Sa4125_40110: peptide ABC transporter ATP-binding protein [K12372]
Sa4125_02100: ABC transporter substrate-binding protein [K13893]
Sa4125_02110: ABC transporter substrate-binding protein [K13893]
Sa4125_02090: microcin C ABC transporter permease YejB [K13894]
Sa4125_02080: ABC transporter permease [K13895]
Sa4125_02040: ABC transporter ATP-binding protein [K13896]
Sa4125_37450: siderophore ABC transporter permease [K23186]
Sa4125_37440: enterobactin ABC transporter permease [K23187]
Sa4125_37430: iron-dicitrate ABC transporter ATP-binding protein [K23188; EC 7.2.2.17, 7.2.2.-]
znuA (Sa4125_23680): zinc ABC transporter substrate-binding protein [K09815]
Sa4125_23660: zinc ABC transporter permease [K09816]
znuC (Sa4125_23670): zinc import ATP-binding protein ZnuC [K09817; EC 7.2.2.20]
Sa4125_04350: metal ABC transporter substrate-binding protein [K11604]
Sa4125_04330: membrane protein [K11605]
Sa4125_04320: membrane protein [K11606]
Sa4125_04340: manganese transporter [K11607]
Sa4125_14110: biotin transporter BioY [K03523]
Sa4125_14090: cobalt ABC transporter permease [K16783]
Sa4125_14100: putative ABC transporter ATP-binding protein [K16784; EC 7.6.2.-]
Sa4125_14990: ABC transporter ATP-binding protein [K09691; EC 7.5.2.14]
Sa4125_20070: multidrug ABC transporter substrate-binding protein [K09808]
lolD (Sa4125_20080): lipoprotein-releasing system ATP-binding protein LolD [K09810; EC 7.6.2.-]
Sa4125_42040: hypothetical protein [K02196]
ccmC (Sa4125_42050): heme exporter protein CcmC [K02195]
Sa4125_42060: heme exporter protein B [K02194]
ccmA (Sa4125_42070): cytochrome c biogenesis ATP-binding export protein CcmA [K02193; EC 7.6.2.5]
Sa4125_15900: LPS export ABC transporter permease LptG [K11720]
Sa4125_45880: ABC transporter ATP-binding protein [K06861; EC 7.5.2.5]
nosY (Sa4125_29370): NosY permease [K19341]
nosF (Sa4125_29380): ABC transporter ATP-binding protein [K19340]
Sa4125_36840: cell division protein FtsX [K09811]
Sa4125_36850: cell division ATP-binding protein FtsE [K09812]
msbA (Sa4125_00650): ABC transporter ATP-binding protein [K11085; EC 7.5.2.6]
Sa4125_15590: ABC transporter ATP-binding protein/permease [K24821]
Sa4125_33720: multidrug ABC transporter ATP-binding protein [K18893]
Sa4125_33730: multidrug ABC transporter ATP-binding protein [K18893]
Sa4125_09040: type I secretion protein [K12536]
Sa4125_14780: ABC transporter permease [K12536]
